Gluconeogenesis in Porphyromonas gulae

Class: Carbohydrate biosynthesis. Proteins placed by automatic annotation (unreviewed entries).

Member: fructose-bisphosphatase (EC 3.1.3.11). Genes: fbp (HR15_08730, A0A099WTS5)
  beta-D-fructose 1,6-bisphosphate + H2O = beta-D-fructose 6-phosphate + phosphate [RHEA:11064]
Member: glucose-6-phosphate isomerase (EC 5.3.1.9). Genes: pgi (HR15_03460, A0A099WST1)
  alpha-D-glucose 6-phosphate = beta-D-fructose 6-phosphate [RHEA:11816]
Member: triose-phosphate isomerase (EC 5.3.1.1). Genes: tpiA (HR15_09475, A0A099WR74)
  D-glyceraldehyde 3-phosphate = dihydroxyacetone phosphate [RHEA:18585]
Member: phosphoenolpyruvate carboxykinase (ATP) (EC 4.1.1.49). Genes: pckA (HR15_07715, A0A099WW57)
  oxaloacetate + ATP = phosphoenolpyruvate + ADP + CO2 [RHEA:18617]
